Thiamine metabolism in unclassified Prevotella (metagenomic species pangenome msp_1106)
Subsystem of Gut microbiome atlas model msp_1106, a genome-scale metabolic model of unclassified Prevotella (metagenomic species pangenome msp_1106). It holds 8 reactions.
The model file names no subsystems; reactions are grouped by the subsystem or pathway that their identifiers have in BiGG, VMH, KEGG or MetaCyc, so a group may be only a fragment of its pathway.

1. ATP:4-amino-5-hydroxymethyl-2-methylpyrimidine 5-phosphotransferase, EC 2.7.1.49
   ATP + Toxopyrimidine -> ADP + 4-Amino-5-phosphomethyl-2-methylpyrimidine  (cytosol)

2. ATP:4-amino-2-methyl-5-phosphomethylpyrimidine phosphotransferase, EC 2.7.4.7
   ATP + 4-Amino-5-phosphomethyl-2-methylpyrimidine <-> ADP + 4-Amino-2-methyl-5-diphosphomethylpyrimidine  (cytosol)

3. 2-Methyl-4-amino-5-hydroxymethylpyrimidine-diphosphate:4-methyl-5-, EC 2.5.1.3
   H+ + 4-Methyl-5--2-phosphoethyl-thiazole + 4-Amino-2-methyl-5-diphosphomethylpyrimidine <-> PPi + Thiamine phosphate  (cytosol)

4. ATP:thiamin-phosphate phosphotransferase, EC 2.7.4.16
   ATP + Thiamine phosphate <-> ADP + TPP  (cytosol)

5. Thiamin diphosphate phosphohydrolase, EC 3.6.1.15
   H2O + TPP -> Phosphate + H+ + Thiamine phosphate  (cytosol)

6. thiamin phosphatase, extracellular, EC 3.1.3.-, 3.1.3.2
   H2O + Thiamine phosphate -> Phosphate + H+ + Thiamin  (cytosol)

7. 1-Deoxy-D-xylulose-5-phosphate pyruvate-lyase (carboxylating), EC 2.2.1.7
   Pyruvate + H+ + Glyceraldehyde3-phosphate -> CO2 + 1-deoxy-D-xylulose5-phosphate  (cytosol)

8. L-cysteine:[ThiI] sulfurtransferase, EC 2.8.1.7
   L-Cysteine + C15811 <-> L-Alanine + C15812  (cytosol)